Amino acid metabolism > biosynthesis > glutamate family > glutamate-derived amino acids > ornithine > N-acetylglutamate-5-phosphate reductase
Marchantia polymorpha, MapMan bin assignment (PLAZA 5.0)

Identifier: 4.1.1.1.1.3
Parent bin: Amino acid metabolism > biosynthesis > glutamate family > glutamate-derived amino acids > ornithine

Genes assigned to this bin (1):
- Mapoly0036s0058
